# Base excision repair - Fructilactobacillus ixorae
KEGG pathway fix03410
Organism: Fructilactobacillus ixorae (Prokaryotes > Bacteria > Bacilli > Fructilactobacillus)
The steps and any description are KEGG's general ones. This genome's genes are matched to them by orthology.
Class: Genetic Information Processing > Replication and repair

## Genes
  M8332_01985: uracil-DNA glycosylase [K03648; EC 3.2.2.27]
  M8332_00895: DNA-3-methyladenine glycosylase [K03652; EC 3.2.2.21]
  mutM (M8332_03030): DNA-formamidopyrimidine glycosylase [K10563; EC 3.2.2.23, 4.2.99.18]
  M8332_06730: DNA-3-methyladenine glycosylase I [K01246; EC 3.2.2.20]
  M8332_03840: deoxyribonuclease IV [K01151; EC 3.1.21.2]
  polA (M8332_03025): DNA polymerase I [K02335; EC 2.7.7.7]
  recJ (M8332_04265): single-stranded-DNA-specific exonuclease RecJ [K07462; EC 3.1.-.-]
  ligA (M8332_05025): NAD-dependent DNA ligase LigA [K01972; EC 6.5.1.2]
